A KEGG organism pathway
Organism: Candidatus Fukatsuia symbiotica (Prokaryotes > Bacteria > Enterobacteria > Fukatsuia)
Projected from a reference pathway through KEGG orthologs, so not all of it need apply to this organism.

[Reaction sequence 1]
1. Acetyl-CoA <=> Acetyl phosphate. Acetyl-CoA + Orthophosphate <=> CoA + Acetyl phosphate (R00230, EC 2.3.1.8). Catalysed by phosphate acetyltransferase: CCS41_13370.
2. Acetyl phosphate <=> Acetate. ATP + Acetate <=> ADP + Acetyl phosphate (R00315, EC 2.7.2.1). Catalysed by acetate kinase: CCS41_13365.

[Further reactions]
  Enzyme N6-(dihydrolipoyl)lysine <=> Enzyme N6-(lipoyl)lysine. Enzyme N6-(dihydrolipoyl)lysine + NAD+ <=> Enzyme N6-(lipoyl)lysine + NADH + H+ (R07618, EC 1.8.1.4). Catalysed by dihydrolipoyl dehydrogenase: lpdA (CCS41_03695).
  Oxaloacetate <=> (S)-Malate. (S)-Malate + NAD+ <=> Oxaloacetate + NADH + H+ (R00342, EC 1.1.1.37). Catalysed by malate dehydrogenase: CCS41_00625.
  Phosphoenolpyruvate => Pyruvate. ATP + Pyruvate <=> ADP + Phosphoenolpyruvate (R00200, EC 2.7.1.40). Catalysed by pyruvate kinase: CCS41_07490.
  (S)-Malate <=> Pyruvate. (S)-Malate + NAD+ <=> Pyruvate + CO2 + NADH + H+ (R00214, EC 1.1.1.38). Catalysed by malate dehydrogenase (oxaloacetate-decarboxylating): CCS41_00480.
  Acetyl-CoA => Malonyl-CoA. ATP + Acetyl-CoA + HCO3- <=> ADP + Orthophosphate + Malonyl-CoA (R00742, EC 6.4.1.2). Catalysed by acetyl-CoA carboxylase, biotin carboxylase subunit: accC (CCS41_04895); acetyl-CoA carboxylase carboxyl transferase subunit beta: CCS41_04035; acetyl-CoA carboxylase biotin carboxyl carrier protein: accB (CCS41_04900).
  Acetyl-CoA => alpha-Isopropylmalate. alpha-Isopropylmalate + CoA <=> Acetyl-CoA + 3-Methyl-2-oxobutanoic acid + H2O (R01213, EC 2.3.3.13). Catalysed by 2-isopropylmalate synthase: CCS41_04480.
  Oxaloacetate <=> Phosphoenolpyruvate. ATP + Oxaloacetate <=> ADP + Phosphoenolpyruvate + CO2 (R00341, EC 4.1.1.49). Catalysed by phosphoenolpyruvate carboxykinase (ATP): pckA (CCS41_01225).
  Phosphoenolpyruvate => Pyruvate. Nucleoside triphosphate + Pyruvate <=> NDP + Phosphoenolpyruvate (R02320, EC 2.7.1.40). Catalysed by pyruvate kinase: CCS41_07490.
  (S)-Malate <=> Fumarate. (S)-Malate <=> Fumarate + H2O (R01082, EC 4.2.1.2). Catalysed by fumarate hydratase, class II: fumC (CCS41_07660).
  (R)-S-Lactoylglutathione => (R)-Lactate. (R)-S-Lactoylglutathione + H2O <=> Glutathione + (R)-Lactate (R01736, EC 3.1.2.6). Catalysed by hydroxyacylglutathione hydrolase: gloB (CCS41_00190), CCS41_06715.
  (R)-S-Lactoylglutathione <=> Methylglyoxal. (R)-S-Lactoylglutathione <=> Glutathione + Methylglyoxal (R02530, EC 4.4.1.5). Catalysed by lactoylglutathione lyase: CCS41_14920.

The pathway described above: Pyruvate metabolism - Candidatus Fukatsuia symbiotica
KEGG pathway fsm00620
Class: Metabolism > Carbohydrate metabolism

[Modules complete in this genome]
  Phosphate acetyltransferase-acetate kinase pathway, acetyl-CoA => acetate (M00579)
